5-methoxycarbonylmethyl-2-thiouridine-tRNA biosynthesis in Colletotrichum sublineola

Class: tRNA modification. Proteins placed by automatic annotation (unreviewed entries).

Member: molybdopterin synthase sulfurtransferase (EC 2.8.1.11); molybdopterin-synthase adenylyltransferase (EC 2.7.7.80). Genes: uba4 (CSUB01_07778, A0A066X5L9)
  [molybdopterin-synthase sulfur-carrier protein]-C-terminal Gly-Gly-AMP + S-sulfanyl-L-cysteinyl-[cysteine desulfurase] + AH2 = [molybdopterin-synthase sulfur-carrier protein]-C-terminal-Gly-aminoethanethioate + L-cysteinyl-[cysteine desulfurase] + A + AMP + 2 H(+) [RHEA:48612]
  [molybdopterin-synthase sulfur-carrier protein]-C-terminal Gly-Gly + ATP + H(+) = [molybdopterin-synthase sulfur-carrier protein]-C-terminal Gly-Gly-AMP + diphosphate [RHEA:43616]
Member: tRNA carboxymethyluridine synthase (EC 2.3.1.311). Genes: CSUB01_04902 (A0A066X8T4)
  uridine(34) in tRNA + acetyl-CoA + S-adenosyl-L-methionine + H2O = 5-(carboxymethyl)uridine(34) in tRNA + 5'-deoxyadenosine + L-methionine + CoA + 2 H(+) [RHEA:61020]
Other members. Genes: CSUB01_04419 (A0A066WXX8), URM1 (CSUB01_00111, A0A066X235), CSUB01_00110 (A0A066XB99), NCS6 (CSUB01_02631, A0A066XE53), NCS2 (CSUB01_03014, A0A066XFJ4), CSUB01_00666 (A0A066XIY4), CSUB01_07136 (A0A066XNJ0), CSUB01_04866 (A0A066XQG7)
